Glycolysis in Mycolicibacterium aurum

Class: Carbohydrate degradation. Proteins placed by automatic annotation (unreviewed entries).

Sub-pathway: D-glyceraldehyde 3-phosphate and glycerone phosphate from D-glucose
Step 2 of 4: glucose-6-phosphate isomerase (EC 5.3.1.9). Genes: pgi (NCTC10437_04594, A0A3S4S6K1)
  alpha-D-glucose 6-phosphate = beta-D-fructose 6-phosphate [RHEA:11816]
Step 3 of 4: 6-phosphofructokinase (EC 2.7.1.11); tagatose-6-phosphate kinase (EC 2.7.1.144). Genes: pfkA (NCTC10437_01967, A0A3S4SHI1)
  beta-D-fructose 6-phosphate + ATP = beta-D-fructose 1,6-bisphosphate + ADP + H(+) [RHEA:16109]
  D-tagatofuranose 6-phosphate + ATP = D-tagatofuranose 1,6-bisphosphate + ADP + H(+) [RHEA:12420]
Step 4 of 4: fructose-bisphosphate aldolase (EC 4.1.2.13). Genes: fba_3 (NCTC10437_05665, A0A3S4VU49), fba_1 (NCTC10437_00504, A0A448IFX7)
  beta-D-fructose 1,6-bisphosphate = D-glyceraldehyde 3-phosphate + dihydroxyacetone phosphate [RHEA:14729]

Sub-pathway: D-glyceraldehyde 3-phosphate from glycerone phosphate
Step 1 of 1: triose-phosphate isomerase (EC 5.3.1.1). Genes: tpiA_1 (NCTC10437_02542, A0A3S5EJD9), tpiA_2 (NCTC10437_05453, A0A448J1C9)
  D-glyceraldehyde 3-phosphate = dihydroxyacetone phosphate [RHEA:18585]

Sub-pathway: pyruvate from D-glyceraldehyde 3-phosphate
Step 2 of 5: phosphoglycerate kinase (EC 2.7.2.3). Genes: pgk (NCTC10437_02541, A0A3S4VSS2)
  (2R)-3-phosphoglycerate + ATP = (2R)-3-phospho-glyceroyl phosphate + ADP [RHEA:14801]
Step 3 of 5: phosphoglycerate mutase (2,3-diphosphoglycerate-dependent) (EC 5.4.2.11); phosphoglycerate mutase (2,3-diphosphoglycerate-independent) (EC 5.4.2.12). Genes: gpmA (NCTC10437_00688, A0A448IGG3)
  (2R)-2-phosphoglycerate = (2R)-3-phosphoglycerate [RHEA:15901]
Step 4 of 5: phosphopyruvate hydratase (EC 4.2.1.11). Genes: eno (NCTC10437_04492, A0A3S4RSH6)
  (2R)-2-phosphoglycerate = phosphoenolpyruvate + H2O [RHEA:10164]
Step 5 of 5: pyruvate kinase (EC 2.7.1.40). Genes: pyk (NCTC10437_02671, A0A3S5EJF2)
  pyruvate + ATP = phosphoenolpyruvate + ADP + H(+) [RHEA:18157]

Not placed at a step:
Other members. Genes: fda (NCTC10437_03193, A0A3S4RPW9)
